superpathway of ergosterol biosynthesis I in Penicillium rubens
Subsystem of Prubens (Penicillium-GEMs), a genome-scale metabolic model of Penicillium rubens. It holds 16 reactions and 19 genes.
The model file names no subsystems; reactions are grouped by the subsystem or pathway that their identifiers have in BiGG, VMH, KEGG or MetaCyc, so a group may be only a fragment of its pathway.

- 2 (2E,6E)-farnesyl diphosphate + H+ + NAD(P)H -> squalene + NAD(P)+ + 2 diphosphate in the CCO-CYTOSOL. no name ENZRXN-22680, encoded by erg9 [PCH_Pc21g13930].
- oxygen + squalene + a reduced [NADPH-hemoprotein reductase] -> an oxidized [NADPH-hemoprotein reductase] + (3S)-2,3-epoxy-2,3-dihydrosqualene + H2O in the CCO-CYTOSOL. no name ENZRXN-14320, encoded by erg1 [PCH_Pc22g15550].
- (3S)-2,3-epoxy-2,3-dihydrosqualene <-> lanosterol in the CCO-CYTOSOL. no name ENZRXN3O-1213, encoded by N7525_004959 [PCH_Pc22g14100].
- 3 NADPH + 3 oxygen + 2 H+ + lanosterol -> 4,4-dimethyl-cholesta-8,12,24-trienol + formate + 4 H2O + 3 NADP+ in the CCO-CYTOSOL. no name ENZRXN-15572, encoded by PCH_Pc12g10870 or PCH_Pc20g09070.
- NADPH + H+ + 4,4-dimethyl-cholesta-8,12,24-trienol -> 4,4-dimethylzymosterol + NADP+ in the CCO-CYTOSOL. 14-demethyllanosterol Delta14 reductase, encoded by erg24B [PCH_Pc18g02000].
- 2 H+ + 3 oxygen + 3 NAD(P)H + 4,4-dimethylzymosterol -> 3 NAD(P)+ + 4alpha-carboxy-4beta-methyl-5alpha-cholesta-8,24-dien-3beta-ol + 4 H2O in the CCO-CYTOSOL. 4,4-dimethylzymosterol 4-monooxygenase, encoded by PCH_Pc13g05570 or PCH_Pc21g21280.
- H2O + acetoacetyl-CoA + acetyl-CoA -> (S)-3-hydroxy-3-methylglutaryl-CoA + CoA + H+ in the CCO-CYTOSOL. no name ENZRXN-23227, encoded by erg13A [PCH_Pc12g01730] or erg13 [PCH_Pc18g01450].
- 2 H+ + (S)-3-hydroxy-3-methylglutaryl-CoA + 2 NADPH -> 2 NADP+ + CoA + (R)-mevalonate in the CCO-CYTOSOL. no name ENZRXN66-1024, no gene assigned.
- ATP + (R)-mevalonate -> ADP + (R)-mevalonate 5-phosphate + H+ in the CCO-CYTOSOL. no name ENZRXN-12487, encoded by PCH_Pc13g07140.
- (R)-mevalonate 5-phosphate + ATP -> ADP + (R)-mevalonate diphosphate in the CCO-CYTOSOL. no name ENZRXN-12486, encoded by erg8 [PCH_Pc21g10310].
- (R)-mevalonate diphosphate + ATP -> ADP + isopentenyl diphosphate + phosphate + CO2 in the CCO-CYTOSOL. no name ENZRXN-951, encoded by mvd1 [PCH_Pc22g18320].
- zymosterol + S-adenosyl-L-methionine -> fecosterol + S-adenosyl-L-homocysteine + H+ in the CCO-CYTOSOL. no name ENZRXN3O-190, encoded by erg6 [PCH_Pc12g14840].
- fecosterol -> episterol in the CCO-CYTOSOL. no name ENZRXN3O-207, encoded by PCH_Pc16g08670.
- episterol + 2 H+ + oxygen + 2 a ferrocytochrome b5 -> 2 a ferricytochrome b5 + ergosta-5,7,24(28)-trien-3beta-ol + 2 H2O in the CCO-CYTOSOL. no name ENZRXN-21128, encoded by N7525_002055 [PCH_Pc12g04600].
- H+ + ergosta-5,7,22,24(28)-tetraen-3-beta-ol + NADPH -> ergosterol + NADP+ in the CCO-CYTOSOL. no name ENZRXN-5501, encoded by PCH_Pc13g12750 or PCH_Pc20g13170 or PCH_Pc22g11560.
- 4alpha-methyl-zymosterol + 3 NAD(P)H + 3 oxygen + 2 H+ -> 4 H2O + 4alpha-carboxy-5alpha-cholesta-8,24-dien-3beta-ol + 3 NAD(P)+ in the CCO-CYTOSOL. 4-methylsterol monooxygenase, encoded by PCH_Pc13g05570 or PCH_Pc21g21280.